# Methane metabolism - Candidatus Electrothrix scaldis
KEGG pathway esd00680
Organism: Candidatus Electrothrix scaldis (Prokaryotes > Bacteria > Thermodesulfobacteriota > Electrothrix)
Genes are placed on KEGG's reference pathway by orthology. The organism may not use every step.
Class: Metabolism > Energy metabolism

## Serine biosynthesis, glycerate-3P => serine (module M00020, partly present)
Step 1: 3-Phospho-D-glycerate => 3-Phosphonooxypyruvate. 3-Phospho-D-glycerate + NAD+ <=> 3-Phosphonooxypyruvate + NADH + H+ (R01513, EC 1.1.1.95). Catalysed by D-3-phosphoglycerate dehydrogenase / 2-oxoglutarate reductase: serA (SD837_10600), SD837_12025.
Step 2: 3-Phosphonooxypyruvate => O-Phospho-L-serine. O-Phospho-L-serine + 2-Oxoglutarate <=> 3-Phosphonooxypyruvate + L-Glutamate (R04173, EC 2.6.1.52). Catalysed by phosphoserine aminotransferase: serC (SD837_14205).
Step 3: O-Phospho-L-serine => L-Serine. Reaction R00582. No gene is listed for this step.

## Formaldehyde assimilation, xylulose monophosphate pathway (module M00344, partly present)
Step 1: Formaldehyde => Glycerone. Reaction R01440. No gene is listed for this step.
Step 2: Glycerone => Glycerone phosphate. Reaction R01011. No gene is listed for this step.
Step 3: Glycerone phosphate <=> D-Fructose 1,6-bisphosphate. D-Fructose 1,6-bisphosphate <=> Glycerone phosphate + D-Glyceraldehyde 3-phosphate (R01068, EC 4.1.2.13). Catalysed by fructose-bisphosphate aldolase, class II: SD837_10635.
Step 4: D-Fructose 1,6-bisphosphate => D-Fructose 6-phosphate. D-Fructose 1,6-bisphosphate + H2O <=> D-Fructose 6-phosphate + Orthophosphate (R00762, EC 3.1.3.11). Catalysed by fructose-1,6-bisphosphatase I: fbp (SD837_18075).

## Further reactions
- Glycine => L-Serine. 5,10-Methylenetetrahydrofolate + Glycine + H2O <=> Tetrahydrofolate + L-Serine (R00945, EC 2.1.2.1). Catalysed by glycine hydroxymethyltransferase: glyA (SD837_03715).
- 2-Phospho-D-glycerate <=> Phosphoenolpyruvate. 2-Phospho-D-glycerate <=> Phosphoenolpyruvate + H2O (R00658, EC 4.2.1.11). Catalysed by enolase 1/2/3: eno (SD837_09660).
- Phosphoenolpyruvate => Oxaloacetate. Orthophosphate + Oxaloacetate <=> H2O + Phosphoenolpyruvate + CO2 (R00345, EC 4.1.1.31). Catalysed by phosphoenolpyruvate carboxylase: ppcA (SD837_16385).
- Oxaloacetate => (S)-Malate. (S)-Malate + NAD+ <=> Oxaloacetate + NADH + H+ (R00342, EC 1.1.1.37). Catalysed by malate dehydrogenase: SD837_15940, mdh (SD837_18705).
- CO2 => Formylmethanofuran. Formylmethanofuran + 2 Oxidized ferredoxin + H2O <=> Methanofuran + 2 Reduced ferredoxin + CO2 + 2 H+ (R03015, EC 1.2.7.12). Catalysed by formylmethanofuran dehydrogenase subunit E: SD837_02110, SD837_17120.
- Coenzyme M 7-mercaptoheptanoylthreonine-phosphate heterodisulfide => Coenzyme B + Coenzyme M. Coenzyme B + Coenzyme M + 2 Oxidized ferredoxin <=> Coenzyme M 7-mercaptoheptanoylthreonine-phosphate heterodisulfide + 2 Reduced ferredoxin + 2 H+ (R11931, EC 1.8.7.3). Catalysed by heterodisulfide reductase subunit A2: SD837_08570, SD837_12415, SD837_15435, SD837_20905; heterodisulfide reductase subunit B2: SD837_12425, SD837_20900; heterodisulfide reductase subunit C2: SD837_01665, SD837_12420, SD837_20895.
- Coenzyme M 7-mercaptoheptanoylthreonine-phosphate heterodisulfide => Coenzyme B + Coenzyme M. Coenzyme B + Coenzyme M + 2 Coenzyme F420 + 2 Reduced ferredoxin + 2 H+ <=> Coenzyme M 7-mercaptoheptanoylthreonine-phosphate heterodisulfide + 2 Reduced coenzyme F420 + 2 Oxidized ferredoxin (R11928, EC 1.8.98.4). Catalysed by heterodisulfide reductase subunit A2: SD837_08570, SD837_12415, SD837_15435, SD837_20905; heterodisulfide reductase subunit B2: SD837_12425, SD837_20900; heterodisulfide reductase subunit C2: SD837_01665, SD837_12420, SD837_20895.
- Coenzyme M 7-mercaptoheptanoylthreonine-phosphate heterodisulfide => Coenzyme B + Coenzyme M. Coenzyme B + Coenzyme M + 2 Reduced ferredoxin + 2 H+ <=> Coenzyme M 7-mercaptoheptanoylthreonine-phosphate heterodisulfide + 2 Oxidized ferredoxin + 2 Hydrogen (R11943, EC 1.8.98.5). Catalysed by heterodisulfide reductase subunit A2: SD837_08570, SD837_12415, SD837_15435, SD837_20905; heterodisulfide reductase subunit B2: SD837_12425, SD837_20900; heterodisulfide reductase subunit C2: SD837_01665, SD837_12420, SD837_20895; F420-non-reducing hydrogenase large subunit: SD837_20920; F420-non-reducing hydrogenase iron-sulfur subunit: SD837_01670, SD837_12405, SD837_15425, SD837_20910.
- Coenzyme M 7-mercaptoheptanoylthreonine-phosphate heterodisulfide => Coenzyme B + Coenzyme M. Coenzyme B + Coenzyme M + 2 Reduced ferredoxin + 2 CO2 + 2 H+ <=> Coenzyme M 7-mercaptoheptanoylthreonine-phosphate heterodisulfide + 2 Oxidized ferredoxin + 2 Formate (R11944, EC 1.8.98.6). Catalysed by heterodisulfide reductase subunit A2: SD837_08570, SD837_12415, SD837_15435, SD837_20905; heterodisulfide reductase subunit B2: SD837_12425, SD837_20900; heterodisulfide reductase subunit C2: SD837_01665, SD837_12420, SD837_20895; F420-non-reducing hydrogenase iron-sulfur subunit: SD837_01670, SD837_12405, SD837_15425, SD837_20910.
- Acetate <=> Acetyl-CoA. ATP + Acetate + CoA <=> AMP + Diphosphate + Acetyl-CoA (R00235, EC 6.2.1.1). Catalysed by acetyl-CoA synthetase: acs (SD837_18525).
- Acetyl-CoA => 5-Methyl-5,6,7,8-tetrahydromethanopterin. Acetyl-CoA + 5,6,7,8-Tetrahydromethanopterin <=> CoA + 5-Methyl-5,6,7,8-tetrahydromethanopterin + CO (R09096). Catalysed by acetyl-CoA decarbonylase/synthase, CODH/ACS complex subunit gamma: acsC (SD837_08555).
- (2R)-3-Sulfolactate => 3-Sulfopyruvate. (2R)-3-Sulfolactate + NAD+ <=> 3-Sulfopyruvate + NADH + H+ (R07136, EC 1.1.1.37). Catalysed by malate dehydrogenase: SD837_15940, mdh.
- D-Fructose 6-phosphate => D-Fructose 1,6-bisphosphate. ATP + D-Fructose 6-phosphate <=> ADP + D-Fructose 1,6-bisphosphate (R00756, EC 2.7.1.11). Catalysed by ATP-dependent phosphofructokinase / diphosphate-dependent phosphofructokinase: SD837_06950.
- CO2 <=> CO. CO + H2O + 2 Oxidized ferredoxin <=> CO2 + 2 Reduced ferredoxin + 2 H+ (R07157, EC 1.2.7.4). Catalysed by anaerobic carbon-monoxide dehydrogenase iron sulfur subunit: SD837_10135; anaerobic carbon-monoxide dehydrogenase catalytic subunit: cooS (SD837_08540), cooS (SD837_10140).
- CO => Acetyl-CoA. Acetyl-CoA + Tetrahydrosarcinapterin <=> CoA + 5-Methyl-H4SPT + CO (R10219). Catalysed by acetyl-CoA decarbonylase/synthase, CODH/ACS complex subunit gamma: acsC.
- L-Serine => 5,10-Methylenetetrahydromethanopterin. L-Serine + 5,6,7,8-Tetrahydromethanopterin <=> 5,10-Methylenetetrahydromethanopterin + Glycine + H2O (R09099, EC 2.1.2.1). Catalysed by glycine hydroxymethyltransferase: glyA.
- 2-Phospho-D-glycerate <=> 3-Phospho-D-glycerate (R01518, EC 5.4.2.12). Catalysed by 2,3-bisphosphoglycerate-independent phosphoglycerate mutase: gpmI (SD837_05930); 2,3-bisphosphoglycerate-independent phosphoglycerate mutase: SD837_01145, SD837_06095.
- Formate => CO2. Formate + NAD+ <=> H+ + CO2 + NADH (R00519, EC 1.17.1.9). Catalysed by formate dehydrogenase major subunit: fdhF (SD837_15420).
- Formylmethanofuran => Formate. Formylmethanofuran + H2O <=> Formate + Methanofuran (R08060, EC 1.2.7.12). Catalysed by formylmethanofuran dehydrogenase subunit E: SD837_02110, SD837_17120.
- Pyruvate => Phosphoenolpyruvate. ATP + Pyruvate + H2O <=> AMP + Phosphoenolpyruvate + Orthophosphate (R00199, EC 2.7.9.2). Catalysed by pyruvate, water dikinase: ppsA (SD837_10855).
- Coenzyme F420 => Reduced coenzyme F420. Coenzyme F420 + Hydrogen <=> Reduced coenzyme F420 (R03025, EC 1.12.98.1). Catalysed by coenzyme F420 hydrogenase subunit beta: SD837_13810.
